Organism: Xylanibacillus composti. Proteins placed by automatic annotation (unreviewed entries).

Sub-pathway: 5-phospho-alpha-D-ribose 1-diphosphate from D-ribose 5-phosphate (route I)
Step 1 of 1: ribose-phosphate diphosphokinase (EC 2.7.6.1). Genes: prs_1 (XYCOK13_01010, A0A8J4GY15), prs_2 (XYCOK13_02820, A0A8J4H2J5)
  D-ribose 5-phosphate + ATP = 5-phospho-alpha-D-ribose 1-diphosphate + AMP + H(+) [RHEA:15609]

Not placed at a step:
Member: phosphopentomutase (EC 5.4.2.7). Genes: deoB (XYCOK13_22300, A0A8J4H4L5)
  2-deoxy-alpha-D-ribose 1-phosphate = 2-deoxy-D-ribose 5-phosphate [RHEA:27658]
  alpha-D-ribose 1-phosphate = D-ribose 5-phosphate [RHEA:18793]

Pathway: 5-phospho-alpha-D-ribose 1-diphosphate biosynthesis (metabolic intermediate biosynthesis) in Xylanibacillus composti.
